Tetrahydrofolate biosynthesis in Hyphomonas jannaschiana VP2

Class: Cofactor biosynthesis. Proteins placed by automatic annotation (unreviewed entries).

Sub-pathway: 2-amino-4-hydroxy-6-hydroxymethyl-7,8-dihydropteridine diphosphate from 7,8-dihydroneopterin triphosphate
Step 3 of 4: dihydroneopterin aldolase (EC 4.1.2.25). Genes: HJA_11589 (A0A059FAJ2)
  7,8-dihydroneopterin = 6-hydroxymethyl-7,8-dihydropterin + glycolaldehyde [RHEA:10540]

Sub-pathway: 7,8-dihydrofolate from 2-amino-4-hydroxy-6-hydroxymethyl-7,8-dihydropteridine diphosphate and 4-aminobenzoate
Step 1 of 2: dihydropteroate synthase (EC 2.5.1.15). Genes: HJA_11584 (A0A059FAJ4)
  (7,8-dihydropterin-6-yl)methyl diphosphate + 4-aminobenzoate = 7,8-dihydropteroate + diphosphate [RHEA:19949]
Step 2 of 2: tetrahydrofolate synthase (EC 6.3.2.17); dihydrofolate synthase (EC 6.3.2.12). Genes: HJA_10254 (A0A059FDP3)
  (6S)-5,6,7,8-tetrahydrofolyl-(gamma-L-Glu)(n) + L-glutamate + ATP = (6S)-5,6,7,8-tetrahydrofolyl-(gamma-L-Glu)(n+1) + ADP + phosphate + H(+) [RHEA:10580]
  7,8-dihydropteroate + L-glutamate + ATP = 7,8-dihydrofolate + ADP + phosphate + H(+) [RHEA:23584]
  10-formyltetrahydrofolyl-(gamma-L-Glu)(n) + L-glutamate + ATP = 10-formyltetrahydrofolyl-(gamma-L-Glu)(n+1) + ADP + phosphate + H(+) [RHEA:51904]
  (6R)-5,10-methylenetetrahydrofolyl-(gamma-L-Glu)(n) + L-glutamate + ATP = (6R)-5,10-methylenetetrahydrofolyl-(gamma-L-Glu)(n+1) + ADP + phosphate + H(+) [RHEA:51912]

Sub-pathway: 5,6,7,8-tetrahydrofolate from 7,8-dihydrofolate
Step 1 of 1: dihydrofolate reductase (EC 1.5.1.3). Genes: HJA_01665 (A0A059FKK7)
  (6S)-5,6,7,8-tetrahydrofolate + NADP(+) = 7,8-dihydrofolate + NADPH + H(+) [RHEA:15009]

Not placed at a step:
Other members. Genes: HJA_11594 (A0A059FAR6)
